(R)-pantothenate biosynthesis in Thauera humireducens

Class: Cofactor biosynthesis. Proteins placed by automatic annotation (unreviewed entries).

Sub-pathway: (R)-pantoate from 3-methyl-2-oxobutanoate
Step 1 of 2: 3-methyl-2-oxobutanoate hydroxymethyltransferase (EC 2.1.2.11). Genes: panB (AC731_009250, A0A127K592)
  (6R)-5,10-methylene-5,6,7,8-tetrahydrofolate + 3-methyl-2-oxobutanoate + H2O = 2-dehydropantoate + (6S)-5,6,7,8-tetrahydrofolate [RHEA:11824]
Step 2 of 2: 2-dehydropantoate 2-reductase (EC 1.1.1.169). Genes: AC731_009710 (A0A127K6C4)
  (R)-pantoate + NADP(+) = 2-dehydropantoate + NADPH + H(+) [RHEA:16233]

Sub-pathway: (R)-pantothenate from (R)-pantoate and beta-alanine
Step 1 of 1: pantoate--beta-alanine ligase (AMP-forming) (EC 6.3.2.1). Genes: panC (AC731_009255, A0A127K5A2)
  (R)-pantoate + beta-alanine + ATP = (R)-pantothenate + AMP + diphosphate + H(+) [RHEA:10912]
